MapMan bin: Protein biosynthesis > ribosome biogenesis > small ribosomal subunit (SSU) > SSU proteome > component RPS20
Species: Oryza alta
Database: MapMan bin assignment (PLAZA 5.0)
Identifier: 17.1.3.1.22
Parent bin: Protein biosynthesis > ribosome biogenesis > small ribosomal subunit (SSU) > SSU proteome

Genes assigned to this bin (6):
GWHGAZTO060048, GWHGAZTO036790, GWHGAZTO007585, GWHGAZTO001538, GWHGAZTO085693, GWHGAZTO023104
